5-methoxycarbonylmethyl-2-thiouridine-tRNA biosynthesis in Amazona collaria

Class: tRNA modification. Proteins placed by automatic annotation (unreviewed entries).

Member: molybdopterin-synthase adenylyltransferase (EC 2.7.7.80); molybdopterin synthase sulfurtransferase (EC 2.8.1.11). Genes: MOCS3 (A0A8B9FWK1)
  [molybdopterin-synthase sulfur-carrier protein]-C-terminal Gly-Gly + ATP + H(+) = [molybdopterin-synthase sulfur-carrier protein]-C-terminal Gly-Gly-AMP + diphosphate [RHEA:43616]
  [molybdopterin-synthase sulfur-carrier protein]-C-terminal Gly-Gly-AMP + S-sulfanyl-L-cysteinyl-[cysteine desulfurase] + AH2 = [molybdopterin-synthase sulfur-carrier protein]-C-terminal-Gly-aminoethanethioate + L-cysteinyl-[cysteine desulfurase] + A + AMP + 2 H(+) [RHEA:48612]
Member: tRNA carboxymethyluridine synthase (EC 2.3.1.311). Genes: ENSACOG00000007828.1 (A0A8B9FNR3)
  uridine(34) in tRNA + acetyl-CoA + S-adenosyl-L-methionine + H2O = 5-(carboxymethyl)uridine(34) in tRNA + 5'-deoxyadenosine + L-methionine + CoA + 2 H(+) [RHEA:61020]
Other members. Genes: ENSACOG00000003489.1 (A0A8B9F5Y1), ENSACOG00000001690.1 (A0A8B9F681), CTU2 (A0A8B9FF81), ENSACOG00000007140.1 (A0A8B9FHH0), ENSACOG00000005657.1 (A0A8B9FIE7), URM1 (A0A8B9G4F7), ENSACOG00000013857.1 (A0A8B9G9S9)
